A KEGG organism pathway
Organism: Bacillus pacificus (Prokaryotes > Bacteria > Bacilli > Bacillus)
The steps and any description are KEGG's general ones. This genome's genes are matched to them by orthology.
Only part of this genome's gene assignments is listed here.

Interactions and regulation (reference wiring, genes placed by orthology):
- Key: -> activation, -| inhibition, => induced expression, =| repressed expression, --- binding, -+- dissociation, ..> indirect effect, -/- lost interaction, ... state change.
- LMD38_03665 [iscS]/LMD38_04855 [iscS]/LMD38_05020 [iscS] -> LMD38_18480 [TST]
- moaD --- LMD38_03285 [moeB]/LMD38_09265 [moeB]
- moaD -> moaE
- LMD38_03665 [iscS]/LMD38_04855 [iscS]/LMD38_05020 [iscS] -> LMD38_03285 [moeB]/LMD38_09265 [moeB]
- LMD38_03665 [iscS]/LMD38_04855 [iscS]/LMD38_05020 [iscS] -> thiI
- thiI --- thiF
- thiS -> thiF

Genes:
- mnmA (LMD38_05025): tRNA 2-thiouridine(34) synthase MnmA [K00566; EC 2.8.1.13]
- LMD38_18480: sulfurtransferase [K01011; EC 2.8.1.1, 2.8.1.2]
- thiF (LMD38_22270): thiazole biosynthesis adenylyltransferase ThiF [K03148; EC 2.7.7.73]
- thiI (LMD38_03670): tRNA 4-thiouridine(8) synthase ThiI [K03151; EC 2.8.1.4]
- thiS (LMD38_22280): sulfur carrier protein [K03154]
- moaE (LMD38_03310): molybdopterin synthase catalytic subunit MoaE [K03635; EC 2.8.1.12]
- moaE (LMD38_09275): molybdopterin synthase catalytic subunit MoaE [K03635; EC 2.8.1.12]
- moaD (LMD38_03315): sulfur-carrier protein [K03636]
- moaD (LMD38_09280): sulfur-carrier protein [K03636]
- moaC (LMD38_03290): cyclic pyranopterin monophosphate synthase MoaC [K03637; EC 4.6.1.17]
- LMD38_03090: MogA/MoaB family molybdenum cofactor biosynthesis protein [K03638; EC 2.7.7.75]
- moaA (LMD38_03280): GTP 3',8-cyclase MoaA [K03639; EC 4.1.99.22]
- moaA (LMD38_09255): GTP 3',8-cyclase MoaA [K03639; EC 4.1.99.22]
- LMD38_03665: cysteine desulfurase [K04487; EC 2.8.1.7]
- LMD38_04855: IscS subfamily cysteine desulfurase [K04487; EC 2.8.1.7]
- LMD38_05020: cysteine desulfurase [K04487; EC 2.8.1.7]
- LMD38_03285: molybdopterin-synthase adenylyltransferase MoeB [K21029; EC 2.7.7.80]
- LMD38_09265: molybdopterin-synthase adenylyltransferase MoeB [K21029; EC 2.7.7.80]

This pathway is Sulfur relay system - Bacillus pacificus.
KEGG pathway bpac04122
Class: Genetic Information Processing > Folding, sorting and degradation

Ubiquitin and ubiquitin-like proteins (Ubls) are signalling messengers that control many cellular functions, such as cell proliferation, apoptosis, and DNA repair. It is suggested that Ub-protein modification evolved from prokaryotic sulfurtransfer systems. Molybdenum cofactor (Moco) and thiamin are sulfur-containing cofactors whose biosynthesis includes a key sulfur transfer step that uses unique sulfur carrier proteins, MoaD and ThiS. Ubiquitin, MoaD, and ThiS are all structurally related proteins whose C-termini are activated through adenylation by homologous E1-like enzymes. s2T biosynthesis may share similar chemistry with Moco and thiamin synthesis. In Saccharomyces cerevisiae, Urm1 and Uba4 function as part of a ubl protein conjugation system, though they have sequence homology to bacterial sulfur-transfer enzymes and the ability to function in sulfur transfer.
